Organism: Magnolia biondii
Source: MapMan bin assignment (PLAZA 5.0)

Genes assigned to this bin (3):
- MBI04_g19167_MAGBIO
- MBI07_g22364_MAGBIO
- MBI18_g24223_MAGBIO

MapMan bin: Vesicle trafficking > exocytic trafficking > Exocyst complex > component EXO84
Identifier: 22.5.1.8
Parent bin: Vesicle trafficking > exocytic trafficking > Exocyst complex
